N(7)-methylguanine-tRNA biosynthesis in Salipaludibacillus keqinensis

Class: tRNA modification. Proteins placed by automatic annotation (unreviewed entries).

Member: tRNA (guanine(46)-N(7))-methyltransferase (EC 2.1.1.33). Genes: trmB (CR194_11670, A0A323TG48)
  guanosine(46) in tRNA + S-adenosyl-L-methionine = N(7)-methylguanosine(46) in tRNA + S-adenosyl-L-homocysteine [RHEA:42708]
